Pathway: Arginine and proline metabolism - Phytophthora sojae
KEGG pathway psoj00330
Organism: Phytophthora sojae (Eukaryotes > Protists > Stramenopiles > Oomycetes)
Derived from the reference map by orthology, which does not show that the pathway is active here.
Class: Metabolism > Amino acid metabolism

## Proline metabolism (module M00972, complete in this genome)
Step 1: L-Ornithine <=> L-Glutamate 5-semialdehyde. L-Ornithine + 2-Oxoglutarate <=> L-Glutamate 5-semialdehyde + L-Glutamate (R00667, EC 2.6.1.13). Catalysed by ornithine--oxo-acid transaminase: PHYSODRAFT_355945.
Step 2: L-Glutamate 5-semialdehyde <=> (S)-1-Pyrroline-5-carboxylate. L-Glutamate 5-semialdehyde <=> (S)-1-Pyrroline-5-carboxylate + H2O (R03314). Non-enzymatic.
Step 3: (S)-1-Pyrroline-5-carboxylate <=> L-Proline. L-Proline + NAD+ <=> (S)-1-Pyrroline-5-carboxylate + NADH + H+ (R01248, EC 1.5.1.2). Catalysed by pyrroline-5-carboxylate reductase: PHYSODRAFT_345380. Alternatively: L-Proline + NADP+ <=> (S)-1-Pyrroline-5-carboxylate + NADPH + H+ (R01251, EC 1.5.1.2). Catalysed by pyrroline-5-carboxylate reductase: PHYSODRAFT_345380.
Step 4: L-Proline => (S)-1-Pyrroline-5-carboxylate. L-Proline + Quinone <=> (S)-1-Pyrroline-5-carboxylate + Hydroquinone (R01253, EC 1.5.5.2). Catalysed by proline dehydrogenase: PHYSODRAFT_345580.

## Creatine pathway (module M00047, complete in this genome)
Step 1: L-Arginine <=> Guanidinoacetate. L-Arginine + Glycine <=> L-Ornithine + Guanidinoacetate (R00565, EC 2.1.4.1). Catalysed by glycine amidinotransferase: PHYSODRAFT_289076.
Step 2: Guanidinoacetate => Creatine. S-Adenosyl-L-methionine + Guanidinoacetate <=> S-Adenosyl-L-homocysteine + Creatine (R01883, EC 2.1.1.2). Catalysed by guanidinoacetate N-methyltransferase: PHYSODRAFT_462469.
Step 3: Creatine => Phosphocreatine. ATP + Creatine <=> ADP + Phosphocreatine (R01881, EC 2.7.3.2). Catalysed by creatine kinase: PHYSODRAFT_353917.
Step 4: Phosphocreatine => Creatinine. Phosphocreatine <=> Creatinine + Orthophosphate (R07420). Non-enzymatic.

## Proline biosynthesis, glutamate => proline (module M00015, complete in this genome)
Step 1: L-Glutamate => L-Glutamyl 5-phosphate. ATP + L-Glutamate <=> ADP + L-Glutamyl 5-phosphate (R00239, EC 2.7.2.11). Catalysed by delta-1-pyrroline-5-carboxylate synthetase: PHYSODRAFT_555969.
Step 2: L-Glutamyl 5-phosphate => L-Glutamate 5-semialdehyde. L-Glutamate 5-semialdehyde + Orthophosphate + NADP+ <=> L-Glutamyl 5-phosphate + NADPH + H+ (R03313, EC 1.2.1.41). Catalysed by delta-1-pyrroline-5-carboxylate synthetase: PHYSODRAFT_555969.
Step 3: L-Glutamate 5-semialdehyde <=> (S)-1-Pyrroline-5-carboxylate. L-Glutamate 5-semialdehyde <=> (S)-1-Pyrroline-5-carboxylate + H2O (R03314). Non-enzymatic.
Step 4: (S)-1-Pyrroline-5-carboxylate <=> L-Proline. Reaction R01251 (PHYSODRAFT_345380), as in step 3 of module M00972.

## Polyamine biosynthesis, arginine => ornithine => putrescine (module M00134, complete in this genome)
Step 1: L-Arginine => L-Ornithine. L-Arginine + H2O <=> L-Ornithine + Urea (R00551, EC 3.5.3.1). Catalysed by arginase: PHYSODRAFT_289211.
Step 2: L-Ornithine => Putrescine. L-Ornithine <=> Putrescine + CO2 (R00670, EC 4.1.1.17). Catalysed by ornithine decarboxylase: PHYSODRAFT_472318, PHYSODRAFT_474019.

## Polyamine biosynthesis, arginine => agmatine => putrescine => spermidine (module M00133, partly present)
Step 1: L-Arginine => Agmatine. Reaction R00566. No gene is listed for this step.
Step 2: Agmatine => Putrescine. Reaction R01157. No gene is listed for this step.
Step 3: New starting compound: S-Adenosyl-L-methionine => S-Adenosylmethioninamine. S-Adenosyl-L-methionine + H+ <=> S-Adenosylmethioninamine + CO2 (R00178, EC 4.1.1.50). Catalysed by S-adenosylmethionine decarboxylase: PHYSODRAFT_308542.
Step 4: S-Adenosylmethioninamine + Putrescine => Spermidine. S-Adenosylmethioninamine + Putrescine <=> 5'-Methylthioadenosine + Spermidine (R01920, EC 2.5.1.16). Catalysed by spermidine synthase: PHYSODRAFT_477587.

## Further reactions
  N4-Acetylaminobutanal => 4-Acetamidobutanoate. N4-Acetylaminobutanal + NAD+ + H2O <=> 4-Acetamidobutanoate + NADH + H+ (R05050, EC 1.2.1.3). Catalysed by aldehyde dehydrogenase (NAD+): PHYSODRAFT_256563, PHYSODRAFT_352984, PHYSODRAFT_353899, PHYSODRAFT_483906, PHYSODRAFT_501339, PHYSODRAFT_541556, PHYSODRAFT_556984; aldehyde dehydrogenase family 7 member A1: PHYSODRAFT_353879.
  L-Glutamate 5-semialdehyde => L-Glutamate. L-Glutamate 5-semialdehyde + NADP+ + H2O <=> L-Glutamate + NADPH + H+ (R13148, EC 1.2.1.88). Catalysed by 1-pyrroline-5-carboxylate dehydrogenase: PHYSODRAFT_481340.
  4-Aminobutanoate => 4-Guanidinobutanoate. L-Arginine + 4-Aminobutanoate <=> L-Ornithine + 4-Guanidinobutanoate (R01989, EC 2.1.4.1). Catalysed by glycine amidinotransferase: PHYSODRAFT_289076.
  4-Aminobutyraldehyde => 4-Aminobutanoate. 4-Aminobutyraldehyde + NADP+ + H2O <=> 4-Aminobutanoate + NADPH + H+ (R01986, EC 1.2.1.3). Catalysed by aldehyde dehydrogenase (NAD+): PHYSODRAFT_256563, PHYSODRAFT_352984, PHYSODRAFT_353899, PHYSODRAFT_483906, PHYSODRAFT_501339, PHYSODRAFT_541556, PHYSODRAFT_556984; aldehyde dehydrogenase family 7 member A1: PHYSODRAFT_353879.
  4-Aminobutyraldehyde => 4-Aminobutanoate. 4-Aminobutyraldehyde + NAD+ + H2O <=> 4-Aminobutanoate + NADH + H+ (R02549, EC 1.2.1.3). Catalysed by aldehyde dehydrogenase (NAD+): PHYSODRAFT_256563, PHYSODRAFT_352984, PHYSODRAFT_353899, PHYSODRAFT_483906, PHYSODRAFT_501339, PHYSODRAFT_541556, PHYSODRAFT_556984; aldehyde dehydrogenase family 7 member A1: PHYSODRAFT_353879.
  Creatinine => N-Methylhydantoin. Creatinine + H2O <=> N-Methylhydantoin + Ammonia (R02922, EC 3.5.4.21). Catalysed by cytosine/creatinine deaminase: PHYSODRAFT_540545.
  L-Glutamate 5-semialdehyde => L-Glutamate. L-Glutamate 5-semialdehyde + NAD+ + H2O <=> L-Glutamate + NADH + H+ (R00245, EC 1.2.1.88). Catalysed by 1-pyrroline-5-carboxylate dehydrogenase: PHYSODRAFT_481340.
  (S)-1-Pyrroline-5-carboxylate => L-Glutamate. (S)-1-Pyrroline-5-carboxylate + NAD+ + 2 H2O <=> L-Glutamate + NADH + H+ (R00707, EC 1.2.1.88). Catalysed by 1-pyrroline-5-carboxylate dehydrogenase: PHYSODRAFT_481340.
  L-Proline => Hydroxyproline. L-Proline + 2-Oxoglutarate + Oxygen <=> Hydroxyproline + Succinate + CO2 (R01252, EC 1.14.11.2). Catalysed by prolyl 4-hydroxylase: PHYSODRAFT_310730, PHYSODRAFT_321730.
  L-1-Pyrroline-3-hydroxy-5-carboxylate => Hydroxyproline. Hydroxyproline + NAD+ <=> L-1-Pyrroline-3-hydroxy-5-carboxylate + NADH + H+ (R03291, EC 1.5.1.2). Catalysed by pyrroline-5-carboxylate reductase: PHYSODRAFT_345380.
  L-1-Pyrroline-3-hydroxy-5-carboxylate => Hydroxyproline. Hydroxyproline + NADP+ <=> L-1-Pyrroline-3-hydroxy-5-carboxylate + NADPH + H+ (R03293, EC 1.5.1.2). Catalysed by pyrroline-5-carboxylate reductase: PHYSODRAFT_345380.
  L-4-Hydroxyglutamate semialdehyde => L-erythro-4-Hydroxyglutamate. L-erythro-4-Hydroxyglutamate + NADH + H+ <=> L-4-Hydroxyglutamate semialdehyde + NAD+ + H2O (R05051, EC 1.2.1.88). Catalysed by 1-pyrroline-5-carboxylate dehydrogenase: PHYSODRAFT_481340.
  L-erythro-4-Hydroxyglutamate => (4R)-4-Hydroxy-2-oxoglutarate. L-erythro-4-Hydroxyglutamate + 2-Oxoglutarate <=> (4R)-4-Hydroxy-2-oxoglutarate + L-Glutamate (R05052, EC 2.6.1.1). Catalysed by aspartate aminotransferase, mitochondrial: PHYSODRAFT_284595.
  L-1-Pyrroline-3-hydroxy-5-carboxylate => L-erythro-4-Hydroxyglutamate. L-1-Pyrroline-3-hydroxy-5-carboxylate + NAD+ + 2 H2O <=> L-erythro-4-Hydroxyglutamate + NADH + H+ (R04444, EC 1.2.1.88). Catalysed by 1-pyrroline-5-carboxylate dehydrogenase: PHYSODRAFT_481340.
  L-1-Pyrroline-3-hydroxy-5-carboxylate => L-erythro-4-Hydroxyglutamate. L-1-Pyrroline-3-hydroxy-5-carboxylate + NADP+ + 2 H2O <=> L-erythro-4-Hydroxyglutamate + NADPH + H+ (R04445, EC 1.2.1.88). Catalysed by 1-pyrroline-5-carboxylate dehydrogenase: PHYSODRAFT_481340.
  D-Proline => 1-Pyrroline-2-carboxylate. D-Proline + Oxygen <=> 1-Pyrroline-2-carboxylate + Hydrogen peroxide (R02894, EC 1.4.3.3). Catalysed by D-amino-acid oxidase: PHYSODRAFT_319218, PHYSODRAFT_528544.
  Peptide => L-Proline. Peptide + H2O <=> L-Proline + Peptide (R00135, EC 3.4.11.5). Catalysed by proline iminopeptidase: PHYSODRAFT_246181.

## Modules complete in this genome
  Polyamine biosynthesis, arginine => ornithine => putrescine (M00134)
  Creatine pathway (M00047)
  Proline biosynthesis, glutamate => proline (M00015)
  Proline degradation, proline => glutamate (M00970)
  Proline metabolism (M00972)
